Enterobacter mori ECC-007
=========================

Carbohydrate-active enzymes of this genome, by CAZy family (locus or protein name [GenBank protein]).
Taxonomy ID: 539813
Lineage: cellular organisms; Bacteria; Pseudomonadati; Pseudomonadota; Gammaproteobacteria; Enterobacterales; Enterobacteriaceae; Enterobacter
Glycoside Hydrolases (GH) in 72 proteins; GlycosylTransferases (GT) in 43 proteins; Polysaccharide Lyases (PL) in 1 proteins; Carbohydrate Esterases (CE) in 6 proteins; Auxiliary Activitys (AA) in 1 proteins; Carbohydrate-Binding Modules (CBM) in 16 proteins

GH1
  V1579_14510 [XJE78903.1]
  V1579_21735 [XJE80229.1]
  V1579_21170 [XJE80124.1]
  V1579_22095 (BglA) [XJE80297.1]
  V1579_19920 [XJE79897.1]
  V1579_18625 (AscB) [XJE79655.1]
  V1579_03185 [XJE81150.1]
  V1579_09865 [XJE82369.1]
GH2
  V1579_08020 [XJE82033.1]
GH3
  V1579_18585 (BglX) [XJE82844.1]
  V1579_11520 (NagZ) [XJE82682.1]
  V1579_12480 [XJE78525.1]
GH4
  V1579_03055 [XJE81125.1]
  V1579_20150 [XJE79942.1]
  V1579_12280 [XJE78491.1]
GH5
  V1579_05600 [XJE81580.1]
GH5+CBM35
  V1579_14515 [XJE78904.1]
GH8
  V1579_01855 [XJE82709.1]
  V1579_01815 (BcsZ) [XJE82708.1]
GH13
  V1579_14720 (TreY) [XJE78940.1]
  V1579_01990 [XJE80925.1]
  V1579_15965 [XJE79171.1]
  V1579_21920 [XJE80265.1]
  V1579_17685 (AmyA) [XJE79483.1]
  V1579_05345 (TreC) [XJE81538.1]
GH18
  V1579_12120 [XJE78462.1]
GH18+CBM5+CBM5
  V1579_10225 [XJE82440.1]
GH19
  V1579_11745 [XJE78393.1]
GH20
  V1579_05365 [XJE81541.1]
GH23
  V1579_10230 (IagB) [XJE82441.1]
  V1579_20285 (MltF) [XJE79969.1]
  V1579_16875 (EmtA) [XJE79337.1]
  V1579_22430 (MltC) [XJE82873.1]
  V1579_06095 (SltY) [XJE81673.1]
GH23+CBM50+CBM50
  V1579_07095 (MltD) [XJE81859.1]
GH24
  V1579_23115 [XJE80486.1]
  V1579_15655 [XJE79117.1]
  V1579_01750 (fragment) [XJE80886.1]
  V1579_17535 [XJE79459.1]
GH28
  V1579_14440 [XJE78889.1]
GH31
  V1579_09890 [XJE82374.1]
  V1579_03340 (YicI) [XJE81178.1]
GH32
  V1579_21795 [XJE80241.1]
  V1579_14790 [XJE78953.1]
GH33
  V1579_14295 [XJE78860.1]
GH36
  V1579_02550 [XJE81029.1]
GH37
  V1579_01735 [XJE80883.1]
  V1579_16855 [XJE79334.1]
GH42
  V1579_10955 [XJE82577.1]
GH43
  V1579_06600 [XJE81769.1]
GH43+CBM91
  V1579_05445 [XJE81555.1]
GH53
  V1579_10950 [XJE82576.1]
GH65
  V1579_15930 [XJE79164.1]
GH73
  V1579_11385 (FlgJ) [XJE82656.1]
GH77
  V1579_01250 (MalQ) [XJE80792.1]
GH88
  V1579_22750 [XJE80417.1]
GH102
  V1579_21600 (MltA) [XJE80206.1]
GH103
  V1579_21080 (MltB) [XJE80106.1]
GH127
  V1579_02060 [XJE80939.1]
GH154
  V1579_22760 [XJE80419.1]
GH186
  V1579_11230 (MdoG) [XJE82627.1]
  V1579_14120 [XJE78829.1]
GHnc
  V1579_01985 [XJE80924.1]
  V1579_21420 [XJE80172.1]
  V1579_03085 [XJE81131.1]
GT2
  V1579_01550 [XJE80850.1]
  V1579_18295 (WcaA) [XJE79591.1]
  V1579_18275 (WcaE) [XJE79587.1]
  V1579_11235 (MdoH) [XJE82628.1]
  V1579_22560 (PgaC) [XJE80379.1]
  V1579_18160 [XJE79565.1]
  V1579_03490 [XJE81207.1]
  V1579_01825 (BcsA) [XJE80900.1]
  V1579_03460 [XJE81201.1]
  V1579_01625 (ArnC) [XJE82705.1]
  V1579_03450 [XJE81199.1]
GT4
  V1579_18220 (WcaL) [XJE79577.1]
  V1579_18170 [XJE79567.1]
  V1579_18165 [XJE79566.1]
  V1579_18250 (WcaI) [XJE79583.1]
  V1579_03465 [XJE81202.1]
  V1579_18175 [XJE79568.1]
  V1579_03470 [XJE81203.1]
  V1579_03530 [XJE81215.1]
GT5
  V1579_01290 (GlgA) [XJE82702.1]
GT9
  V1579_03505 (RfaF) [XJE81210.1]
  V1579_03475 (RfaQ) [XJE81204.1]
  V1579_03500 (RfaC) [XJE81209.1]
GT17
  V1579_15440 [XJE79079.1]
GT19
  V1579_06945 (LpxB) [XJE81835.1]
GT20
  V1579_17420 (OtsA) [XJE79439.1]
GT26
  V1579_03650 (WecG) [XJE81237.1]
GT28
  V1579_06500 (MurG) [XJE81750.1]
GT30
  V1579_03455 (WaaA) [XJE81200.1]
GT35
  V1579_01285 (GlgP) [XJE80799.1]
  V1579_01255 (MalP) [XJE80793.1]
GT51
  V1579_06790 (MrcB) [XJE81804.1]
  V1579_01160 (MrcA) [XJE80774.1]
  V1579_20135 (PbpC) [XJE79939.1]
  V1579_00300 (MtgA) [XJE80614.1]
GT56
  V1579_03640 [XJE81235.1]
GT83
  V1579_01610 (ArnT) [XJE80861.1]
GT112
  V1579_13595 [XJE78728.1]
GT119
  V1579_09065 (MrdB) [XJE82228.1]
  V1579_06495 (FtsW) [XJE81749.1]
GT120
  V1579_03645 (WzyE) [XJE81236.1]
GT121
  V1579_03485 [XJE81206.1]
GTnc
  V1579_18285 (WcaC) [XJE79589.1]
PL22
  V1579_21825 [XJE80247.1]
CE4
  V1579_10855 (PuuE) [XJE82769.1]
CE4+GH153
  V1579_22555 (PgaB) [XJE80378.1]
CE8
  V1579_09580 [XJE82312.1]
CE9
  V1579_09215 (NagA) [XJE82250.1]
CE11
  V1579_06530 (LpxC) [XJE81756.1]
CEnc
  V1579_12285 (ChbG) [XJE78492.1]
AA10+CBM73
  V1579_05370 (GbpA) [XJE81542.1]
CBM5
  V1579_22980 [XJE80461.1]
CBM34+GH13
  V1579_07700 (MalZ) [XJE81970.1]
CBM48+GH13
  V1579_01305 (GlgB) [XJE80802.1]
  V1579_14715 (GlgX) [XJE78939.1]
  V1579_01300 (GlgX) [XJE80801.1]
  V1579_14725 (TreZ) [XJE78941.1]
CBM50
  V1579_22025 (ActS) [XJE80284.1]
  V1579_22745 (LysM) [XJE80416.1]
  V1579_17210 (MepM) [XJE79400.1]
  V1579_21335 (NlpD) [XJE80156.1]
CBM73+GH19
  V1579_10235 [XJE82442.1]